Organism: Pyrobaculum aerophilum IM2, genome GCF_000007225.1 (Crenarchaeota); 15 of 21 orthologous groups of one pathway present.

- RpsB, Ribosomal protein S2 (COG0052): PAE_RS02610 (WP_011007523.1, 208 aa)
- RpsC, Ribosomal protein S3 (COG0092): PAE_RS05825 (WP_128621471.1, 218 aa)
- RpsD, Ribosomal protein S4 or related protein (COG0522): PAE_RS10450 (WP_011009126.1, 159 aa)
- RpsE, Ribosomal protein S5 (COG0098): PAE_RS03855 (WP_128621431.1, 202 aa)
- RpsG, Ribosomal protein S7 (COG0049): PAE_RS02295 (WP_011007460.1, 223 aa)
- RpsH, Ribosomal protein S8 (COG0096): PAE_RS06895 (WP_011008414.1, 130 aa)
- RpsI, Ribosomal protein S9 (COG0103): PAE_RS02065 (WP_011007415.1, 146 aa)
- RpsJ, Ribosomal protein S10 (COG0051): PAE_RS09760 (WP_011008996.1, 106 aa)
- RpsK, Ribosomal protein S11 (COG0100): PAE_RS10820 (WP_011009198.1, 133 aa)
- RpsL, Ribosomal protein S12 (COG0048): PAE_RS02045 (WP_011007411.1, 147 aa)
- RpsM, Ribosomal protein S13 (COG0099): PAE_RS10455 (WP_011009127.1, 152 aa)
- RpsN, Ribosomal protein S14 (COG0199): PAE_RS06890 (WP_011008413.1, 54 aa)
- RpsO, Ribosomal protein S15P/S13E (COG0184): PAE_RS11915 (WP_011009419.1, 151 aa)
- RpsQ, Ribosomal protein S17 (COG0186): PAE_RS05665 (WP_128621466.1, 146 aa)
- RpsS, Ribosomal protein S19 (COG0185): PAE_RS05660 (WP_011008159.1, 158 aa)
Not found in this genome: RpsA (COG0539), RpsF (COG0360), RpsP (COG0228), RpsR (COG0238), RpsT (COG0268), RpsU (COG0828)

Pathway or system: Ribosome 30S subunit.
